# Cdh16
Organism: Mus musculus (translated from human by orthology)
Identifier: O88338
Protein name: Cadherin-16

Regulation collected from pathway and interaction resources:
1. Ar (Androgen receptor) regulates transcription of Cdh16 [HTRIdb; PMID 20610535]
2. Binding partners, no direction known: Cdx2 [KEGG]